Organism: Symbiodinium microadriaticum. Proteins placed by automatic annotation (unreviewed entries).

Sub-pathway: D-glyceraldehyde 3-phosphate and glycerone phosphate from D-glucose
Step 2 of 4: glucose-6-phosphate isomerase (EC 5.3.1.9). Genes: PGIC1 (AK812_SmicGene41157, A0A1Q9C6U9), PGIC1-A (AK812_SmicGene1021, A0A1Q9F598)
  alpha-D-glucose 6-phosphate = beta-D-fructose 6-phosphate [RHEA:11816]
Step 3 of 4: diphosphate--fructose-6-phosphate 1-phosphotransferase (EC 2.7.1.90). Genes: PFP-BETA2 (AK812_SmicGene11787, A0A1Q9ECB7)
  beta-D-fructose 6-phosphate + diphosphate = beta-D-fructose 1,6-bisphosphate + phosphate + H(+) [RHEA:13613]
Step 3 of 4: 6-phosphofructokinase (EC 2.7.1.11). Genes: PFK5 (AK812_SmicGene41578, A0A1Q9C5R6), PFK5 (AK812_SmicGene36423, A0A1Q9CJ05), pfkA2 (AK812_SmicGene16236, A0A1Q9E0T6)
  beta-D-fructose 6-phosphate + ATP = beta-D-fructose 1,6-bisphosphate + ADP + H(+) [RHEA:16109]
Step 4 of 4: fructose-bisphosphate aldolase (EC 4.1.2.13). Genes: fbaA (AK812_SmicGene45998, A0A1Q9BUT7), fba (AK812_SmicGene26456, A0A1Q9D9E0), FBA1 (AK812_SmicGene17006, A0A1Q9DYY5), fba (AK812_SmicGene6911, A0A1Q9EQ13)
  beta-D-fructose 1,6-bisphosphate = D-glyceraldehyde 3-phosphate + dihydroxyacetone phosphate [RHEA:14729]

Sub-pathway: D-glyceraldehyde 3-phosphate from glycerone phosphate
Step 1 of 1: triose-phosphate isomerase (EC 5.3.1.1). Genes: TPI (AK812_SmicGene6987, A0A1Q9EPN4), TPIP1 (AK812_SmicGene1050, A0A1Q9F511)
  D-glyceraldehyde 3-phosphate = dihydroxyacetone phosphate [RHEA:18585]

Sub-pathway: pyruvate from D-glyceraldehyde 3-phosphate
Step 2 of 5: phosphoglycerate kinase (EC 2.7.2.3). Genes: pgk-1 (AK812_SmicGene37858, A0A1Q9CFF9), pgk-1 (AK812_SmicGene32540, A0A1Q9CTU6), pgk-1 (AK812_SmicGene20241, A0A1Q9DQG6), pgk-1 (AK812_SmicGene16217, A0A1Q9E108), pgk-1 (AK812_SmicGene15207, A0A1Q9E3J0), pgk-1 (AK812_SmicGene12601, A0A1Q9EAE0), PGK (AK812_SmicGene10245, A0A1Q9EG93), PGK1 (AK812_SmicGene10246, A0A1Q9EG97), pgkA (AK812_SmicGene7155, A0A1Q9EPD6), PGK1 (AK812_SmicGene7151, A0A1Q9EPE5)
  (2R)-3-phosphoglycerate + ATP = (2R)-3-phospho-glyceroyl phosphate + ADP [RHEA:14801]
Step 3 of 5: phosphoglycerate mutase (2,3-diphosphoglycerate-dependent) (EC 5.4.2.11); phosphoglycerate mutase (2,3-diphosphoglycerate-independent) (EC 5.4.2.12). Genes: ENO (AK812_SmicGene22313, A0A1Q9DK79)
  (2R)-2-phosphoglycerate = (2R)-3-phosphoglycerate [RHEA:15901]
Step 5 of 5: pyruvate kinase (EC 2.7.1.40). Genes: PYK (AK812_SmicGene35065, A0A1Q9CME7), PYK (AK812_SmicGene26514, A0A1Q9D9C7), PYK (AK812_SmicGene22991, A0A1Q9DID2), pyk (AK812_SmicGene22132, A0A1Q9DKP4), PYK (AK812_SmicGene9479, A0A1Q9EI60)
  pyruvate + ATP = phosphoenolpyruvate + ADP + H(+) [RHEA:18157]

Not placed at a step:
Member: ATP citrate synthase (EC 2.3.3.8). Genes: Acly (AK812_SmicGene32048, A0A1Q9CV53)
  oxaloacetate + acetyl-CoA + ADP + phosphate = citrate + ATP + CoA [RHEA:21160]
Other members. Genes: AK812_SmicGene49015 (A0A1Q8ZK47), AK812_SmicGene45503 (A0A1Q9BVY2), ENO2 (AK812_SmicGene40378, A0A1Q9C8W6), PFK3 (AK812_SmicGene36426, A0A1Q9CIW7), PFK7 (AK812_SmicGene36424, A0A1Q9CIY9), PFP-ALPHA1 (AK812_SmicGene36124, A0A1Q9CJP3), Eno2 (AK812_SmicGene30786, A0A1Q9CYF7), Gapdh (AK812_SmicGene26879, A0A1Q9D8B3), AK812_SmicGene22157 (A0A1Q9DKK5), PYK (AK812_SmicGene22153, A0A1Q9DKM3), Ald (AK812_SmicGene20585, A0A1Q9DPN0), Ald (AK812_SmicGene20586, A0A1Q9DPN8), ALDCHL (AK812_SmicGene18899, A0A1Q9DU00), ENO (AK812_SmicGene17394, A0A1Q9DXW0), AK812_SmicGene16235 (A0A1Q9E0W8), Eno2 (AK812_SmicGene13013, A0A1Q9E996), PFP-BETA1 (AK812_SmicGene5054, A0A1Q9EUT1), ENO2 (AK812_SmicGene1049, A0A1Q9F503), ENO (AK812_SmicGene1023, A0A1Q9F5A8), ECA4 (AK812_SmicGene192, A0A1Q9F747), AK812_SmicGene191 (A0A1Q9F7C8)

Pathway: glycolysis (carbohydrate degradation) in Symbiodinium microadriaticum.
